# Biosynthesis of vancomycin group antibiotics - Amycolatopsis orientalis
KEGG pathway aori01055
Organism: Amycolatopsis orientalis (Prokaryotes > Bacteria > Actinomycetota > Amycolatopsis)
Genes are placed on KEGG's reference pathway by orthology. The organism may not use every step.
Class: Metabolism > Metabolism of terpenoids and polyketides

Reactions:
dTDP-glucose => dTDP-4-oxo-6-deoxy-D-glucose. dTDP-glucose <=> dTDP-4-oxo-6-deoxy-D-glucose + H2O (R06513, EC 4.2.1.46). Catalysed by dTDP-glucose 4,6-dehydratase: SD37_36230, SD37_16260.
dTDP-4-oxo-6-deoxy-D-glucose => dTDP-3,4-dioxo-2,6-dideoxy-D-glucose. dTDP-4-oxo-6-deoxy-D-glucose <=> dTDP-3,4-dioxo-2,6-dideoxy-D-glucose + H2O (R05518, EC 4.2.1.159). Catalysed by dTDP-4-dehydro-6-deoxy-alpha-D-glucopyranose 2,3-dehydratase: SD37_33630, SD37_34285.
dTDP-3,4-dioxo-2,6-dideoxy-D-glucose => dTDP-3-amino-2,3,6-trideoxy-4-keto-D-glucose. dTDP-3,4-dioxo-2,6-dideoxy-D-glucose + L-Glutamate <=> dTDP-3-amino-2,3,6-trideoxy-4-keto-D-glucose + 2-Oxoglutarate (R06631, EC 2.6.1.-). Catalysed by dTDP-3-amino-2,3,6-trideoxy-4-keto-D-glucose/dTDP-3-amino-3,4,6-trideoxy-alpha-D-glucose/dTDP-2,6-dideoxy-D-kanosamine transaminase: SD37_33620.
dTDP-3-amino-2,3,6-trideoxy-4-keto-D-glucose => dTDP-3-amino-2,3,6-trideoxy-C-methyl-D-erythro-hexopyranos-4-ulose. dTDP-3-amino-2,3,6-trideoxy-4-keto-D-glucose + S-Adenosyl-L-methionine <=> dTDP-3-amino-2,3,6-trideoxy-C-methyl-D-erythro-hexopyranos-4-ulose + S-Adenosyl-L-homocysteine (R06627). Catalysed by methylation protein EvaC: SD37_33680.
dTDP-3-amino-2,3,6-trideoxy-C-methyl-D-erythro-hexopyranos-4-ulose <=> dTDP-L-4-oxovancosamine (R06628, EC 5.1.3.-). Catalysed by 5-epimerase: SD37_33615, SD37_06785.
Malonyl-CoA => 3,5-Dihydroxyphenylacetyl-CoA. 4 Malonyl-CoA <=> 3,5-Dihydroxyphenylacetyl-CoA + 3 CoA + 4 CO2 + H2O (R06625, EC 2.3.1.246). Catalysed by 3,5-dihydroxyphenylacetyl-CoA synthase: SD37_33610; isomerase DpgB: SD37_33605; dehydration protein DpgD: SD37_33595.
3,5-Dihydroxyphenylacetyl-CoA => 3,5-Dihydroxyphenylglyoxylate. 3,5-Dihydroxyphenylacetyl-CoA + Oxygen <=> 3,5-Dihydroxyphenylglyoxylate + CoA (R06624, EC 1.13.11.80). Catalysed by (3,5-dihydroxyphenyl)acetyl-CoA 1,2-dioxygenase: SD37_33600.
3,5-Dihydroxyphenylglyoxylate => 3,5-Dihydroxy-phenylglycine. 3,5-Dihydroxy-phenylglycine + 2-Oxoglutarate <=> 3,5-Dihydroxyphenylglyoxylate + L-Glutamate (R06634, EC 2.6.1.103). Catalysed by (S)-3,5-dihydroxyphenylglycine transaminase: SD37_16615, SD37_33665.
L-Tyrosine + 4-Hydroxyphenylglyoxylate => 3-(4-Hydroxyphenyl)pyruvate + L-4-Hydroxyphenylglycine. 4-Hydroxyphenylglyoxylate + L-Tyrosine <=> L-4-Hydroxyphenylglycine + 3-(4-Hydroxyphenyl)pyruvate (R06626, EC 2.6.1.103). Catalysed by (S)-3,5-dihydroxyphenylglycine transaminase: SD37_16615, SD37_33665.
3-(4-Hydroxyphenyl)pyruvate => (S)-4-Hydroxymandelate. 3-(4-Hydroxyphenyl)pyruvate + Oxygen <=> (S)-4-Hydroxymandelate + CO2 (R06632, EC 1.13.11.46). Catalysed by 4-hydroxymandelate synthase: SD37_33645, SD37_16610.
(S)-4-Hydroxymandelate => 4-Hydroxyphenylglyoxylate. (S)-4-Hydroxymandelate + Oxygen <=> 4-Hydroxyphenylglyoxylate + Hydrogen peroxide (R06633, EC 1.1.3.46). Catalysed by 4-hydroxymandelate oxidase: SD37_33640, SD37_16615.

Other genes on the map:
SD37_33730: non-ribosomal peptide synthetase [K16428]
SD37_33725: non-ribosomal peptide synthetase [K16429]
SD37_33720: non-ribosomal peptide synthetase [K16430]
SD37_23460: tryptophan halogenase [K16431; EC 1.14.19.-]
SD37_33695: tryptophan halogenase [K16431; EC 1.14.19.-]
SD37_16625: tryptophan halogenase [K16431; EC 1.14.19.-]
SD37_33655: non-ribosomal peptide synthetase [K16432]
SD37_33650: NikQ protein [K16433]
SD37_33660: alpha/beta hydrolase [K16434]
SD37_33690: glycosyl transferase [K16443; EC 2.4.1.322]
SD37_26075: glycosyl transferase [K16444; EC 2.4.1.310]
SD37_33685: glycosyl transferase [K16444; EC 2.4.1.310]
SD37_07860: glycosyl transferase [K16444; EC 2.4.1.310]
SD37_33710: cytochrome [K16445]
SD37_33705: cytochrome [K16446]
SD37_33700: cytochrome [K16447]
